N-acetylneuraminate degradation in Corynebacterium pseudopelargi

Class: Amino-sugar metabolism. Proteins placed by automatic annotation (unreviewed entries).

Sub-pathway: D-fructose 6-phosphate from N-acetylneuraminate
Step 3 of 5: N-acylglucosamine-6-phosphate 2-epimerase (EC 5.1.3.9). Genes: nanE (CPPEL_09425, A0A3G6IZ81)
  an N-acyl-D-glucosamine 6-phosphate = an N-acyl-D-mannosamine 6-phosphate [RHEA:23932]
Step 5 of 5: glucosamine-6-phosphate deaminase (EC 3.5.99.6). Genes: nagB (CPPEL_09415, A0A3G6IWF3)
  alpha-D-glucosamine 6-phosphate + H2O = beta-D-fructose 6-phosphate + NH4(+) [RHEA:12172]
